Pectin degradation in Chara braunii

Class: Glycan metabolism. Proteins placed by automatic annotation (unreviewed entries).

Sub-pathway: 2-dehydro-3-deoxy-D-gluconate from pectin
Step 1 of 5: pectinesterase (EC 3.1.1.11). Genes: CBR_g79955 (A0A388JKQ8), CBR_g79383 (A0A388JKT9), CBR_g32303 (A0A388JN82), CBR_g20437 (A0A388JUC2), CBR_g50007 (A0A388K5C4), CBR_g50772 (A0A388K5V1), CBR_g74619 (A0A388KA37), CBR_g4498 (A0A388KI36), CBR_g8861 (A0A388KN14), CBR_g9040 (A0A388KNK2), CBR_g17556 (A0A388KUV6), CBR_g17560 (A0A388KUX7), CBR_g20314 (A0A388L055), CBR_g22273 (A0A388L2J0), CBR_g34343 (A0A388LIJ6), CBR_g39186 (A0A388LR53), CBR_g39202 (A0A388LR69), CBR_g39200 (A0A388LR81), CBR_g41073 (A0A388LV95), CBR_g41077 (A0A388LVA8), CBR_g50871 (A0A388M7F7), CBR_g50870 (A0A388M7M2), CBR_g53738 (A0A388MBA1), CBR_g55484 (A0A388MD08), CBR_g55951 (A0A388MDB8)
  [(1->4)-alpha-D-galacturonosyl methyl ester](n) + n H2O = [(1->4)-alpha-D-galacturonosyl](n) + n methanol + n H(+) [RHEA:22380]

Not placed at a step:
Other members. Genes: CBR_g81961 (A0A388JL31), CBR_g32217 (A0A388JN45), CBR_g32306 (A0A388JNG6), CBR_g51516 (A0A388K6R1), CBR_g61514 (A0A388K8W5), CBR_g88573 (A0A388KB46), CBR_g1086 (A0A388KD72), CBR_g3574 (A0A388KFT3), CBR_g4370 (A0A388KHK4), CBR_g8054 (A0A388KL35), CBR_g11990 (A0A388KQR2), CBR_g12130 (A0A388KR64), CBR_g20174 (A0A388L015), CBR_g21898 (A0A388L1G5), CBR_g21897 (A0A388L1H8), CBR_g21901 (A0A388L1Q3), CBR_g30170 (A0A388LC50), CBR_g30175 (A0A388LC83), CBR_g41373 (A0A388LVN1)
